# Lipoic acid metabolism - Burkholderia aenigmatica
KEGG pathway baen00785
Organism: Burkholderia aenigmatica (Prokaryotes > Bacteria > Betaproteobacteria > Burkholderia)
The steps and any description are KEGG's general ones. This genome's genes are matched to them by orthology.
Class: Metabolism > Metabolism of cofactors and vitamins

Pyruvate oxidation, pyruvate => acetyl-CoA (module M00307, complete in this genome)
(1) Pyruvate + Thiamin diphosphate => 2-(alpha-Hydroxyethyl)thiamine diphosphate. Pyruvate + Thiamin diphosphate <=> 2-(alpha-Hydroxyethyl)thiamine diphosphate + CO2 (R00014, EC 1.2.4.1). Catalysed by pyruvate dehydrogenase E1 component: aceE (L3V59_12230), aceE (L3V59_23945).
(2) 2-(alpha-Hydroxyethyl)thiamine diphosphate + Enzyme N6-(lipoyl)lysine <=> [Dihydrolipoyllysine-residue acetyltransferase] S-acetyldihydrolipoyllysine + Thiamin diphosphate (R03270, EC 1.2.4.1). Catalysed by pyruvate dehydrogenase E1 component: aceE.
(3) [Dihydrolipoyllysine-residue acetyltransferase] S-acetyldihydrolipoyllysine => Acetyl-CoA + Enzyme N6-(dihydrolipoyl)lysine. Acetyl-CoA + Enzyme N6-(dihydrolipoyl)lysine <=> CoA + [Dihydrolipoyllysine-residue acetyltransferase] S-acetyldihydrolipoyllysine (R02569, EC 2.3.1.12). Catalysed by pyruvate dehydrogenase E2 component (dihydrolipoyllysine-residue acetyltransferase): L3V59_10420, aceF (L3V59_12225).
  Alternative to steps 1-3: Pyruvate => Acetyl-CoA. Pyruvate + CoA + NAD+ <=> Acetyl-CoA + CO2 + NADH + H+ (R00209, EC 1.2.1.104). Catalysed by pyruvate dehydrogenase E1 component: aceE; dihydrolipoyl dehydrogenase: lpdA (L3V59_06680), lpdA (L3V59_08205), lpdA (L3V59_12220); pyruvate dehydrogenase E2 component (dihydrolipoyllysine-residue acetyltransferase): L3V59_10420, aceF.
(4) Enzyme N6-(dihydrolipoyl)lysine <=> Enzyme N6-(lipoyl)lysine. Enzyme N6-(dihydrolipoyl)lysine + NAD+ <=> Enzyme N6-(lipoyl)lysine + NADH + H+ (R07618, EC 1.8.1.4). Catalysed by dihydrolipoyl dehydrogenase: lpdA.

Lipoic acid biosynthesis, plants and bacteria, octanoyl-ACP => dihydrolipoyl-E2/H (module M00881, complete in this genome)
(1) Octanoyl-[acp] => [Lipoyl-carrier protein E2]-N6-octanoyl-L-lysine. Octanoyl-[acp] + Lipoyl-carrier protein E2 <=> [Lipoyl-carrier protein E2]-N6-octanoyl-L-lysine + Acyl-carrier protein (R12427, EC 2.3.1.181). Catalysed by lipoyl(octanoyl) transferase: lipB (L3V59_16575).
(2) [Lipoyl-carrier protein E2]-N6-octanoyl-L-lysine => Enzyme N6-(dihydrolipoyl)lysine. [Lipoyl-carrier protein E2]-N6-octanoyl-L-lysine + [Fe-S] cluster scaffold protein carrying a [4Fe-4S]2+ cluster + 2 S-Adenosyl-L-methionine + 2 Reduced [2Fe-2S] ferredoxin + 8 H+ <=> Enzyme N6-(dihydrolipoyl)lysine + [Fe-S] cluster scaffold protein + 2 Hydrogen sulfide + 4 Fe2+ + 2 L-Methionine + 2 5'-Deoxyadenosine + 2 Oxidized [2Fe-2S] ferredoxin (R12423, EC 2.8.1.8). Catalysed by lipoyl synthase: lipA (L3V59_10415), lipA (L3V59_16570).
(3) From the substrate of step 1: Octanoyl-[acp] => [Glycine cleavage system H]-N6-octanoyl-L-lysine. Octanoyl-[acp] + Glycine cleavage system H <=> [Glycine cleavage system H]-N6-octanoyl-L-lysine + Acyl-carrier protein (R12428, EC 2.3.1.181). Catalysed by lipoyl(octanoyl) transferase: lipB.
(4) [Glycine cleavage system H]-N6-octanoyl-L-lysine => Dihydrolipoylprotein. [Glycine cleavage system H]-N6-octanoyl-L-lysine + [Fe-S] cluster scaffold protein carrying a [4Fe-4S]2+ cluster + 2 S-Adenosyl-L-methionine + 2 Reduced [2Fe-2S] ferredoxin + 8 H+ <=> Dihydrolipoylprotein + [Fe-S] cluster scaffold protein + 2 Hydrogen sulfide + 4 Fe2+ + 2 L-Methionine + 2 5'-Deoxyadenosine + 2 Oxidized [2Fe-2S] ferredoxin (R12424, EC 2.8.1.8). Catalysed by lipoyl synthase: lipA.

Glycine cleavage system (module M00621, complete in this genome)
(1) Glycine + Lipoylprotein <=> [Protein]-S8-aminomethyldihydrolipoyllysine + CO2 (R03425, EC 1.4.4.2). Catalysed by glycine cleavage system P protein (glycine dehydrogenase): gcvP (L3V59_00755).
(2) [Protein]-S8-aminomethyldihydrolipoyllysine + Tetrahydrofolate <=> Dihydrolipoylprotein + 5,10-Methylenetetrahydrofolate + Ammonia (R04125, EC 2.1.2.10). Catalysed by glycine cleavage system T protein (aminomethyltransferase): gcvT (L3V59_00765).
(3) Dihydrolipoylprotein <=> Lipoylprotein. Dihydrolipoylprotein + NAD+ <=> Lipoylprotein + NADH + H+ (R03815, EC 1.8.1.4). Catalysed by dihydrolipoyl dehydrogenase: lpdA.
(4) From the substrate of step 2: Glycine + Tetrahydrofolate => Ammonia + 5,10-Methylenetetrahydrofolate. Glycine + Tetrahydrofolate + NAD+ <=> 5,10-Methylenetetrahydrofolate + Ammonia + CO2 + NADH + H+ (R01221, EC 1.4.1.27). Catalysed by glycine cleavage system P protein (glycine dehydrogenase): gcvP; dihydrolipoyl dehydrogenase: lpdA; glycine cleavage system T protein (aminomethyltransferase): gcvT; glycine cleavage system H protein: gcvH (L3V59_00760).

Further reactions
  Links Enzyme N6-(dihydrolipoyl)lysine + 2-Methylpropanoyl-CoA and [Dihydrolipoyllysine-residue (2-methylpropanoyl)transferase] S-(2-methylpropanoyl)dihydrolipoyllysine. 2-Methylpropanoyl-CoA + Enzyme N6-(dihydrolipoyl)lysine <=> CoA + [Dihydrolipoyllysine-residue (2-methylpropanoyl)transferase] S-(2-methylpropanoyl)dihydrolipoyllysine (R02662, EC 2.3.1.168). Catalysed by 2-oxoisovalerate dehydrogenase E2 component (dihydrolipoyl transacylase): L3V59_06675.
  Links Enzyme N6-(dihydrolipoyl)lysine + (S)-2-Methylbutanoyl-CoA and [Dihydrolipoyllysine-residue (2-methylpropanoyl)transferase] S-(2-methylbutanoyl)dihydrolipoyllysine. (S)-2-Methylbutanoyl-CoA + Enzyme N6-(dihydrolipoyl)lysine <=> CoA + [Dihydrolipoyllysine-residue (2-methylpropanoyl)transferase] S-(2-methylbutanoyl)dihydrolipoyllysine (R03174, EC 2.3.1.168). Catalysed by 2-oxoisovalerate dehydrogenase E2 component (dihydrolipoyl transacylase): L3V59_06675.
  Links Enzyme N6-(dihydrolipoyl)lysine + 3-Methylbutanoyl-CoA and [Dihydrolipoyllysine-residue (2-methylpropanoyl)transferase] S-(3-methylbutanoyl)dihydrolipoyllysine. 3-Methylbutanoyl-CoA + Enzyme N6-(dihydrolipoyl)lysine <=> CoA + [Dihydrolipoyllysine-residue (2-methylpropanoyl)transferase] S-(3-methylbutanoyl)dihydrolipoyllysine (R04097, EC 2.3.1.168). Catalysed by 2-oxoisovalerate dehydrogenase E2 component (dihydrolipoyl transacylase): L3V59_06675.
  2-Oxoglutarate + Thiamin diphosphate => 3-Carboxy-1-hydroxypropyl-ThPP. 2-Oxoglutarate + Thiamin diphosphate <=> 3-Carboxy-1-hydroxypropyl-ThPP + CO2 (R00621, EC 1.2.4.2). Catalysed by 2-oxoglutarate dehydrogenase E1 component: L3V59_08195.
  3-Carboxy-1-hydroxypropyl-ThPP + Enzyme N6-(lipoyl)lysine <=> [Dihydrolipoyllysine-residue succinyltransferase] S-succinyldihydrolipoyllysine + Thiamin diphosphate (R03316, EC 1.2.4.2). Catalysed by 2-oxoglutarate dehydrogenase E1 component: L3V59_08195.
  Links Thiamin diphosphate + 3-Methyl-2-oxobutanoic acid and 2-Methyl-1-hydroxypropyl-ThPP. 3-Methyl-2-oxobutanoic acid + Thiamin diphosphate <=> 2-Methyl-1-hydroxypropyl-ThPP + CO2 (R07599, EC 1.2.4.4). Catalysed by 2-oxoisovalerate dehydrogenase E1 component subunit alpha: L3V59_06665; 2-oxoisovalerate dehydrogenase E1 component subunit beta: L3V59_06670.
  Links 2-Methyl-1-hydroxypropyl-ThPP + Enzyme N6-(lipoyl)lysine and Thiamin diphosphate + [Dihydrolipoyllysine-residue (2-methylpropanoyl)transferase] S-(2-methylpropanoyl)dihydrolipoyllysine. 2-Methyl-1-hydroxypropyl-ThPP + Enzyme N6-(lipoyl)lysine <=> [Dihydrolipoyllysine-residue (2-methylpropanoyl)transferase] S-(2-methylpropanoyl)dihydrolipoyllysine + Thiamin diphosphate (R07600, EC 1.2.4.4). Catalysed by 2-oxoisovalerate dehydrogenase E1 component subunit alpha: L3V59_06665; 2-oxoisovalerate dehydrogenase E1 component subunit beta: L3V59_06670.
  Links Thiamin diphosphate + 4-Methyl-2-oxopentanoate and 3-Methyl-1-hydroxybutyl-ThPP. 4-Methyl-2-oxopentanoate + Thiamin diphosphate <=> 3-Methyl-1-hydroxybutyl-ThPP + CO2 (R07601, EC 1.2.4.4). Catalysed by 2-oxoisovalerate dehydrogenase E1 component subunit alpha: L3V59_06665; 2-oxoisovalerate dehydrogenase E1 component subunit beta: L3V59_06670.
  Links 3-Methyl-1-hydroxybutyl-ThPP + Enzyme N6-(lipoyl)lysine and Thiamin diphosphate + [Dihydrolipoyllysine-residue (2-methylpropanoyl)transferase] S-(3-methylbutanoyl)dihydrolipoyllysine. 3-Methyl-1-hydroxybutyl-ThPP + Enzyme N6-(lipoyl)lysine <=> [Dihydrolipoyllysine-residue (2-methylpropanoyl)transferase] S-(3-methylbutanoyl)dihydrolipoyllysine + Thiamin diphosphate (R07602, EC 1.2.4.4). Catalysed by 2-oxoisovalerate dehydrogenase E1 component subunit alpha: L3V59_06665; 2-oxoisovalerate dehydrogenase E1 component subunit beta: L3V59_06670.
  Links Thiamin diphosphate + (S)-3-Methyl-2-oxopentanoic acid and 2-Methyl-1-hydroxybutyl-ThPP. (S)-3-Methyl-2-oxopentanoic acid + Thiamin diphosphate <=> 2-Methyl-1-hydroxybutyl-ThPP + CO2 (R07603, EC 1.2.4.4). Catalysed by 2-oxoisovalerate dehydrogenase E1 component subunit alpha: L3V59_06665; 2-oxoisovalerate dehydrogenase E1 component subunit beta: L3V59_06670.
  Links 2-Methyl-1-hydroxybutyl-ThPP + Enzyme N6-(lipoyl)lysine and Thiamin diphosphate + [Dihydrolipoyllysine-residue (2-methylpropanoyl)transferase] S-(2-methylbutanoyl)dihydrolipoyllysine. 2-Methyl-1-hydroxybutyl-ThPP + Enzyme N6-(lipoyl)lysine <=> [Dihydrolipoyllysine-residue (2-methylpropanoyl)transferase] S-(2-methylbutanoyl)dihydrolipoyllysine + Thiamin diphosphate (R07604, EC 1.2.4.4). Catalysed by 2-oxoisovalerate dehydrogenase E1 component subunit alpha: L3V59_06665; 2-oxoisovalerate dehydrogenase E1 component subunit beta: L3V59_06670.
  [Dihydrolipoyllysine-residue succinyltransferase] S-glutaryldihydrolipoyllysine => Enzyme N6-(dihydrolipoyl)lysine + Glutaryl-CoA. Glutaryl-CoA + Enzyme N6-(dihydrolipoyl)lysine <=> CoA + [Dihydrolipoyllysine-residue succinyltransferase] S-glutaryldihydrolipoyllysine (R02571, EC 2.3.1.61). Catalysed by 2-oxoglutarate dehydrogenase E2 component (dihydrolipoamide succinyltransferase): odhB (L3V59_08200).
  [Dihydrolipoyllysine-residue succinyltransferase] S-succinyldihydrolipoyllysine => Succinyl-CoA + Enzyme N6-(dihydrolipoyl)lysine. Succinyl-CoA + Enzyme N6-(dihydrolipoyl)lysine <=> CoA + [Dihydrolipoyllysine-residue succinyltransferase] S-succinyldihydrolipoyllysine (R02570, EC 2.3.1.61). Catalysed by 2-oxoglutarate dehydrogenase E2 component (dihydrolipoamide succinyltransferase): odhB.

Modules complete in this genome
  Glycine cleavage system (M00621)
  Pyruvate oxidation, pyruvate => acetyl-CoA (M00307)
  Lipoic acid biosynthesis, plants and bacteria, octanoyl-ACP => dihydrolipoyl-E2/H (M00881)
